Peptidoglycan biosynthesis I

Organism: Oryza barthii
Source: Plant Reactome R-OBA-1119436

Inferred computationally, by protein orthology, from the curated rice pathway; names of forms and residue numbers follow that pathway's proteins.

Parent pathway: Carbohydrate metabolism

Steps, following the curated links (steps without a link are placed after those that make their inputs):

Step 1. UDP-N-acetylmuramoylalanine--D-glutamate ligase
Reaction: UDP-N-acetylmuramoyl-L-alanine + D-Glu + ATP -> UDP-N-acetylmuramoyl-L-alanyl-D-glutamate + Pi + ADP
Location: cytosol
Catalysed by: OBART10G17780, UDP-N-acetylmuramoylalanine-D-glutamate ligase activity (EC 6.3.2.9)
Where:
  D-Glu = D-glutamic acid
  UDP-N-acetylmuramoyl-L-alanyl-D-glutamate = UDP-N-acetylmuramoyl-L-alanyl-D-glutamic acid
Leads to: step 2

Step 2. UDP-N-acetylmuramoylalanyl-D-glutamate--2,6-diaminopimelate ligase
Reaction: UDP-N-acetylmuramoyl-L-alanyl-D-glutamate + meso-diaminopimelate + ATP -> UDP-N-acetylmuramoyl-L-alanyl-D-glutamyl-meso-2,6-diaminoheptanedioate + Pi + ADP
Location: cytosol
Catalysed by: OBART10G17780, UDP-N-acetylmuramoylalanine-D-glutamate ligase activity (EC 6.3.2.9)
Where:
  meso-diaminopimelate = meso-2,6-diaminopimelic acid
  UDP-N-acetylmuramoyl-L-alanyl-D-glutamyl-meso-2,6-diaminoheptanedioate = UDP-N-acetylmuramoyl-L-alanyl-D-gamma-glutamyl-meso-2,6-diaminoheptanedioic acid
Leads to: step 4

Step 3. D-alanine--D-alanine ligase
Reaction: 2 D-Ala [cytosol] + ATP [cytosol] -> D-alanyl-D-alanine [cytoplasm] + Pi [cytosol] + ADP [cytosol]
Catalysed by: D-alanine--D-alanine ligase [cytosol], D-alanine-D-alanine ligase activity (EC 6.3.2.4)
Where:
  D-Ala = D-alanine
  D-alanine--D-alanine ligase = any of OBART01G06370, OBART07G27170
Leads to: step 4

Step 4. UDP-N-acetylmuramoylalanyl-D-glutamyl-2,6-diaminopimelate--D-alanyl- D-alanine ligase
Reaction: UDP-N-acetylmuramoyl-L-alanyl-D-glutamyl-meso-2,6-diaminoheptanedioate [cytosol] + D-alanyl-D-alanine [cytoplasm] + ATP [cytosol] -> a UDP-N-acetylmuramoyl-pentapeptide [cytosol] + Pi [cytosol] + ADP [cytosol]
Catalysed by: OBART10G17780 [cytosol], UDP-N-acetylmuramoylalanine-D-glutamate ligase activity (EC 6.3.2.9)

Step 5. UDP-N-acetylglucosamine 1-carboxyvinyltransferase
Reaction: UDP-GlcNAc + PEP -> UDP-GlcNAc-enolpyruvate + Pi
Location: cytosol
Catalysed by: OBART02G16240, UDP-N-acetylglucosamine 1-carboxyvinyltransferase activity (EC 2.5.1.7)
Where:
  UDP-GlcNAc = UDP-N-acetyl-alpha-D-glucosamine(2-)
  PEP = phosphonatoenolpyruvate
  UDP-GlcNAc-enolpyruvate = UDP-N-acetyl-3-O-(1-carboxyvinyl)-D-glucosamine

Participating genes (4): OBART01G06370, OBART02G16240, OBART07G27170, OBART10G17780